EMBL GEMs Rhizobium gallicum bv gallicum R602: Murein Biosynthesis
Organism: Rhizobium gallicum bv gallicum R602
11 reactions and 9 genes.
The model file names no subsystems; reactions are grouped by the subsystem or pathway that their identifiers have in BiGG, VMH, KEGG or MetaCyc, so a group may be only a fragment of its pathway.

reaction | equation | compartment | EC | gene rule | PMID
Murein D,D-carboxypeptidase (murein5p3p) (periplasm) | H2O + Two linked disacharide pentapeptide and tripeptide murein units (uncrosslinked, middle of chain) → D-Alanine + Two linked disacharide tetrapeptide and tripeptide murein units (uncrosslinked, middle of chain) | periplasm | 3.4.16.4 | WP_039844184.1 or WP_039844896.1 or WP_039846309.1 | -
Murein polymerizing transglycosylase | 2 Undecaprenyl-diphospho-N-acetylmuramoyl-(N-acetylglucosamine)-L-ala-D-glu-meso-2,6-diaminopimeloyl-D-ala-D-ala [cytosol] → 2 H+ [cytosol] + 2 Undecaprenyl diphosphate [cytosol] + Two linked disacharide pentapeptide murein units (uncrosslinked, middle of chain) [periplasm] | several | - | WP_039843528.1 or WP_039844616.1 or WP_039845354.1 or WP_040115481.1 or (WP_039843723.1 and WP_040115481.1) | -
Murein crosslinking transpeptidase 1A:(A2pm->D-ala) (periplasm) | Two linked disacharide pentapeptide murein units (uncrosslinked, middle of chain) → D-Alanine + Two disacharide linked murein units, pentapeptide crosslinked tetrapeptide (A2pm->D-ala) (middle of chain) | periplasm | - | - | -
Murein D,D-carboxypeptidase (murein5px4p) (periplasm) | H2O + Two disacharide linked murein units, pentapeptide crosslinked tetrapeptide (A2pm->D-ala) (middle of chain) → D-Alanine + Two disacharide linked murein units, tetrapeptide corsslinked tetrapeptide (A2pm->D-ala) (middle of chain) | periplasm | 3.4.16.4 | WP_039844184.1 or WP_039844896.1 or WP_039846309.1 | -
Murein crosslinking transpeptidase 1B:(A2pm->A2pm) (periplasm) | Two linked disacharide pentapeptide murein units (uncrosslinked, middle of chain) → D-Alanyl-D-alanine + Two disacharide linked murein units, pentapeptide corsslinked tripeptide (A2pm->A2pm) (middle of chain) | periplasm | - | - | -
Murein L,D-carboxypeptidase (murein5px3p) (periplasm) | H2O + Two disacharide linked murein units, pentapeptide corsslinked tripeptide (A2pm->A2pm) (middle of chain) → D-Alanyl-D-alanine + Two disacharide linked murein units, tripeptide crosslinked tripeptide (A2pm->A2pm) (middle of chain) | periplasm | 3.4.17.13 | - | -
Murein D,D-carboxypeptidase (murein5p5p) (periplasm) | H2O + Two linked disacharide pentapeptide murein units (uncrosslinked, middle of chain) → D-Alanine + Two linked disacharide pentapeptide and tetrapeptide murein units (uncrosslinked, middle of chain) | periplasm | 3.4.16.4 | WP_039844184.1 or WP_039844896.1 or WP_039846309.1 | -
Murein D,D-carboxypeptidase (murein5p4p) (periplasm) | H2O + Two linked disacharide pentapeptide and tetrapeptide murein units (uncrosslinked, middle of chain) → D-Alanine + Two linked disacharide tetrapeptide murein units (uncrosslinked, middle of chain) | periplasm | 3.4.16.4 | WP_039844184.1 or WP_039844896.1 or WP_039846309.1 | -
Murein polymerizing transglycosylase 2 (three linked units) | Undecaprenyl-diphospho-N-acetylmuramoyl-(N-acetylglucosamine)-L-ala-D-glu-meso-2,6-diaminopimeloyl-D-ala-D-ala [cytosol] + Two linked disacharide pentapeptide murein units (uncrosslinked, middle of chain) [periplasm] → H+ [cytosol] + Undecaprenyl diphosphate [cytosol] + Three linked disacharide pentapeptide murein units (uncrosslinked, middle of chain) [periplasm] | several | - | WP_040115481.1 or WP_052451662.1 or (WP_039843723.1 and WP_040115481.1) | -
Murein crosslinking transpeptidase 1A:(A2pm->D-ala) (periplasm) | Three linked disacharide pentapeptide murein units (uncrosslinked, middle of chain) → 2 D-Alanine + Three disacharide linked murein units (pentapeptide crosslinked tetrapeptide (A2pm->D-ala) tetrapeptide corsslinked tetrapeptide (A2pm->D-ala)) (middle of chain) | periplasm | - | - | -
Murein D,D-carboxypeptidase (murein5px4px4p) (periplasm) | H2O + Three disacharide linked murein units (pentapeptide crosslinked tetrapeptide (A2pm->D-ala) tetrapeptide corsslinked tetrapeptide (A2pm->D-ala)) (middle of chain) → D-Alanine + Three disacharide linked murein units (tetrapeptide crosslinked tetrapeptide (A2pm->D-ala) & tetrapeptide corsslinked tetrapeptide (A2pm->D-ala)) (middle of chain) | periplasm | 3.4.16.4 | WP_039844184.1 or WP_039844896.1 or WP_039846309.1 | -

Genes: WP_039844184.1, WP_039844896.1, WP_039846309.1, WP_039843528.1, WP_039844616.1, WP_039845354.1, WP_040115481.1, WP_039843723.1, WP_052451662.1